# LOC106311772 targets

Organism: Brassica oleracea
Source: PlantRegMap
Method: promoter motif matches that lie in conserved elements or pass the FunTFBS conservation filter

Targets with a functional binding site (FunTFBS) (80):
LOC106292366, LOC106292854, LOC106292932, LOC106293168, LOC106293193, LOC106294278, LOC106295077, LOC106295288, LOC106295354, LOC106298204, LOC106298208, LOC106301482, LOC106301844, LOC106302123, LOC106302447, LOC106303125, LOC106304316, LOC106304753, LOC106307297, LOC106308141, LOC106308595, LOC106309001, LOC106309519, LOC106309754, LOC106309964,
LOC106310083, LOC106310716, LOC106310852, LOC106311227, LOC106311386, LOC106311578, LOC106311755, LOC106312233, LOC106312724, LOC106313059, LOC106313536, LOC106316328, LOC106316448, LOC106316686, LOC106317857, LOC106318213, LOC106318425, LOC106318813, LOC106318963, LOC106319336, LOC106320363, LOC106320966, LOC106322761, LOC106323745, LOC106324575,
LOC106324807, LOC106325253, LOC106326874, LOC106327329, LOC106329338, LOC106331849, LOC106332264, LOC106332478, LOC106332856, LOC106333831, LOC106333834, LOC106333869, LOC106334524, LOC106334608, LOC106335761, LOC106336354, LOC106337640, LOC106338715, LOC106338951, LOC106340432, LOC106340624, LOC106340794, LOC106341071, LOC106341570, LOC106341814,
LOC106341860, LOC106343129, LOC106344009, LOC106344702, TRNAT-AGU

Targets with a motif in a conserved element (663):
LOC106305731, LOC106305224, LOC106309557, LOC106304264, LOC106294770, LOC106334687, LOC106296353, LOC106328358, LOC106335997, LOC106297151, LOC106331053, LOC106327523, LOC106332815, LOC106324191, LOC106304885, LOC106341333, LOC106311496, LOC106313406, LOC106307511, LOC106344717, LOC106297876, LOC106311205, LOC106301677, LOC106293333, LOC106324136,
LOC106341911, LOC106311950, LOC106294523, LOC106324588, LOC106334484, LOC106296228, LOC106311469, LOC106309363, LOC106341238, LOC106325790, LOC106339675, LOC106336379, LOC106293966, LOC106319084, LOC106313197, LOC106298621, LOC106330112, LOC106305366, LOC106292493, LOC106339487, LOC106302031, LOC106292972, LOC106336203, LOC106292816, LOC106332115,
LOC106305691, LOC106335621, LOC106303714, LOC106292235, LOC106313638, LOC106318823, LOC106321055, LOC106318258, LOC106310601, LOC106330300, LOC106306325, TRNAG-GCC, LOC106304934, LOC106296505, LOC106304141, LOC106315729, LOC106312548, LOC106306983, LOC106332212, LOC106328277, LOC106330109, LOC106340937, LOC106320891, LOC106317358, LOC106323939,
LOC106300105, LOC106310143, LOC106294179, LOC106326735, LOC106336484, LOC106296737, LOC106307528, LOC106329392, LOC106302274, LOC106316406, LOC106342330, LOC106331769, LOC106312497, LOC106324314, LOC106314825, LOC106305513, LOC106319591, LOC106320711, LOC106339619, LOC106296596, LOC106324345, LOC106300414, LOC106310995, LOC106302041, LOC106320974,
LOC106327810, LOC106331633, LOC106333456, LOC106299538, LOC106292543, LOC106321009, LOC106328696, TRNAE-CUC, LOC106310842, LOC106292905, LOC106323441, LOC106313672, LOC106340885, LOC106300647, LOC106338670, LOC106329562, LOC106315477, LOC106318903, LOC106304103, LOC106323478, LOC106318976, LOC106341030, LOC106325885, LOC106336514, LOC106315910,
LOC106316175, LOC106294036, LOC106339986, LOC106312297, LOC106324904, LOC106294592, LOC106311361, LOC106307760, LOC106328126, LOC106308593, LOC106315432, LOC106301974, LOC106343058, LOC106325048, LOC106328205, LOC106317367, LOC106304268, LOC106312705, LOC106336984, LOC106303940, LOC106340016, LOC106292522, LOC106313910, LOC106301060, LOC106329393,
LOC106334378, LOC106328856, LOC106333710, LOC106329706, LOC106326716, LOC106341424, LOC106334323, LOC106341527, LOC106319291, LOC106301927, LOC106314064, LOC106306065, LOC106303148, LOC106342171, LOC106307279, LOC106315762, LOC106337451, LOC106338746, LOC106334550, LOC106292432, LOC106318194, LOC106343436, LOC106325219, LOC106335343, LOC106337031,
LOC106306094, LOC106329394, LOC106296531, LOC106329623, LOC106312106, LOC106303233, LOC106332194, LOC106298654, LOC106293368, LOC106305820, LOC106322460, LOC106335876, LOC106313212, LOC106330973, LOC106331593, LOC106331349, LOC106311412, LOC106322911, LOC106297992, LOC106300580, LOC106295386, LOC106327352, LOC106307442, LOC106333528, LOC106301889,
LOC106301083, LOC106326622, TRNAL-AAG, LOC106309845, LOC106339722, LOC106325539, LOC106309788, LOC106343110, LOC106311314, LOC106309619, LOC106333853, LOC106318786, LOC106296592, LOC106303591, LOC106313790, LOC106295340, LOC106305418, LOC106317773, LOC106298838, LOC106324736, LOC106312827, LOC106303777, LOC106296529, LOC106296645, LOC106306915,
LOC106319167, LOC106318077, LOC106315098, LOC106311070, LOC106295912, LOC106322721, LOC106337694, LOC106315382, LOC106344594, LOC106319778, LOC106334769, LOC106292391, LOC106317673, LOC106312387, LOC106300293, TRNAF-GAA, LOC106310815, LOC106334272, LOC106310268, LOC106298718, LOC106334904, LOC106315205, LOC106293638, LOC106321081, LOC106322657,
LOC106330791, LOC106319401, LOC106292690, LOC106299372, LOC106324969, LOC106313468, LOC106308130, LOC106326992, LOC106305856, LOC106318965, LOC106341535, TRNAI-UAU, LOC106332794, LOC106301608, LOC106295101, LOC106295856, LOC106316381, LOC106299624, TRNAG-CCC, LOC106294020, LOC106334501, TRNAN-GUU, LOC106319900, LOC106338545, LOC106303587,
LOC106309344, LOC106335712, LOC106307396, LOC106343881, LOC106342500, LOC106292418, LOC106315571, LOC106310523, LOC106307938, LOC106323432, LOC106308600, LOC106303758, LOC106343243, LOC106322738, LOC106343069, LOC106324884, LOC106343924, LOC106338606, LOC106318439, LOC106332069, LOC106309665, LOC106339885, LOC106318700, LOC106304006, LOC106293848,
LOC106317905, LOC106337137, LOC106344034, LOC106304640, LOC106335468, LOC106322902, LOC106312381, LOC106341841, LOC106298202, LOC106330062, LOC106319891, LOC106293150, LOC106329299, LOC106298889, LOC106336873, LOC106327932, LOC106297809, LOC106313309, LOC106327933, LOC106324913, LOC106344561, LOC106312102, LOC106333684, LOC106329049, LOC106338259,
LOC106336037, LOC106337737, LOC106313960, LOC106305981, LOC106309045, LOC106333644, LOC106315919, LOC106303109, LOC106301896, LOC106340091, LOC106316130, LOC106301489, LOC106307104, LOC106335668, LOC106342238, LOC106311396, LOC106298855, LOC106313518, LOC106296669, LOC106307277, LOC106320153, LOC106328269, LOC106339470, LOC106343668, LOC106325087,
LOC106300252, LOC106328880, LOC106334979, LOC106310257, LOC106296220, LOC106316416, LOC106344929, LOC106312405, LOC106310498, LOC106307634, LOC106331237, TRNAS-UGA, LOC106312662, LOC106300753, LOC106328771, LOC106297836, LOC106316591, LOC106324392, LOC106332875, LOC106315433, LOC106325721, LOC106329491, LOC106336872, LOC106305306, LOC106310741,
LOC106315503, LOC106317801, LOC106344302, LOC106322790, LOC106304943, LOC106292595, LOC106326579, LOC106338187, LOC106306514, LOC106319361, LOC106318915, LOC106311225, LOC106299433, LOC106300403, LOC106305677, LOC106307234, LOC106342362, LOC106323122, LOC106341665, LOC106330680, LOC106333119, LOC106296485, LOC106333858, LOC106299410, LOC106341698,
LOC106323195, LOC106308817, LOC106320696, LOC106294942, LOC106301968, LOC106337889, LOC106312683, LOC106333208, LOC106306064, LOC106316557, LOC106293495, LOC106314004, LOC106315939, LOC106294492, LOC106312882, LOC106327288, LOC106300228, LOC106328722, LOC106335910, LOC106322692, LOC106301391, LOC106319409, LOC106326119, LOC106316583, LOC106333664,
LOC106335984, LOC106300915, LOC106300628, LOC106329705, LOC106333375, LOC106313964, LOC106340205, LOC106304127, LOC106329139, LOC106301159, LOC106337412, LOC106328375, LOC106311772, LOC106323117, LOC106344280, LOC106327529, LOC106332437, LOC106319857, LOC106326419, LOC106305082, LOC106326381, LOC106326061, LOC106293390, LOC106293064, LOC106303409,
LOC106331523, LOC106294618, LOC106322665, LOC106337014, LOC106343173, LOC106334450, LOC106295703, LOC106297942, LOC106327323, TRNAR-UCU, LOC106296365, LOC106328147, LOC106306246, LOC106339553, LOC106293872, LOC106295844, LOC106312046, LOC106305050, LOC106314285, LOC106329743, LOC106307798, LOC106315045, LOC106315684, LOC106321246, LOC106300055,
LOC106344037, LOC106319691, LOC106332796, LOC106306202, LOC106330420, LOC106322464, TRNAM-CAU, LOC106305538, LOC106336107, LOC106309516, LOC106324992, LOC106315933, LOC106344562, LOC106298709, LOC106340335, LOC106306849, LOC106331759, LOC106317214, LOC106306430, LOC106293668, LOC106308777, LOC106299677, LOC106310271, LOC106301362, LOC106327462,
LOC106298486, LOC106335427, LOC106344325, LOC106341983, LOC106296817, LOC106317814, LOC106306839, LOC106315678, LOC106293513, LOC106325132, LOC106296057, LOC106341235, LOC106326371, LOC106344110, LOC106328031, LOC106306009, LOC106333839, LOC106334510, LOC106299773, LOC106296715, LOC106320485, LOC106312145, LOC106328464, LOC106320403, LOC106304128,
LOC106324177, LOC106317179, LOC106335929, LOC106335257, LOC106309947, LOC106303301, LOC106298604, LOC106299645, LOC106338184, LOC106305172, LOC106331468, LOC106336422, LOC106328669, LOC106316690, LOC106329600, LOC106301166, LOC106319098, LOC106325109, LOC106317726, LOC106313936, LOC106324088, LOC106308254, LOC106309159, LOC106319573, LOC106336256,
LOC106334313, LOC106310735, LOC106308445, LOC106293441, LOC106320169, LOC106311357, LOC106313305, LOC106293794, LOC106311064, LOC106337679, LOC106299915, LOC106332540, LOC106336674, LOC106335370, LOC106314938, LOC106323484, LOC106300321, LOC106339212, LOC106326300, LOC106308137, LOC106342334, LOC106298902, LOC106323560, LOC106337320, LOC106292657,
LOC106319597, LOC106330983, TRNAE-UUC, LOC106297666, LOC106317522, LOC106318674, LOC106339296, LOC106316791, LOC106314392, LOC106335759, LOC106328140, LOC106298036, LOC106326153, LOC106343359, LOC106333058, TRNAC-GCA, TRNAI-AAU, LOC106324063, LOC106312829, LOC106342048, LOC106323302, LOC106308773, LOC106313986, LOC106335233, LOC106305851,
LOC106334609, LOC106296605, LOC106304096, LOC106316510, LOC106323119, LOC106330197, LOC106305487, LOC106319066, LOC106312727, LOC106315009, LOC106331474, LOC106298745, LOC106320391, LOC106343971, LOC106331386, LOC106325656, LOC106302250, LOC106329033, LOC106322535, LOC106307413, LOC106302117, LOC106341888, LOC106320160, LOC106304786, orf115a,
LOC106311382, LOC106301176, LOC106333404, LOC106329051, LOC106325456, LOC106302315, LOC106303722, LOC106315394, LOC106325823, LOC106306264, LOC106314590, LOC106297950, LOC106320808, LOC106305081, LOC106294151, LOC106328439, LOC106315050, LOC106295243, LOC106327732, LOC106327883, LOC106310880, LOC106332873, LOC106344045, LOC106306917, LOC106336713,
LOC106295402, LOC106345000, LOC106344435, LOC106317786, LOC106333570, LOC106301199, LOC106328978, LOC106332832, LOC106320125, LOC106340449, LOC106311308, LOC106317901, LOC106339472

Product: lysine-specific demethylase REF6
